Protoheme biosynthesis in Pedobacter xixiisoli

Class: Porphyrin-containing compound metabolism. Proteins placed by automatic annotation (unreviewed entries).

Sub-pathway: protoheme from protoporphyrin-IX
Step 1 of 1: protoporphyrin ferrochelatase (EC 4.98.1.1); coproporphyrin ferrochelatase (EC 4.99.1.9). Genes: hemH (SAMN06297358_4270, A0A286AF79)
  heme b + 2 H(+) = protoporphyrin IX + Fe(2+) [RHEA:22584]
  Fe-coproporphyrin III + 2 H(+) = coproporphyrin III + Fe(2+) [RHEA:49572]
